Path2Models BMID000000141072: One carbon pool by folate
Organism: Podospora anserina (strain S / ATCC MYA-4624 / DSM 980 / FGSC 10383)
25 reactions and 17 genes.
The model assigns no subsystems; reactions are grouped by the KEGG pathway of their KEGG reaction, so a group may be only a fragment of its pathway. Arrows are two-way because the pipeline did not curate directions.

1. 5,10-Methylenetetrahydrofolate:dUMP C-methyltransferase, EC 2.1.1.45
   (6R)-5,10-methylenetetrahydrofolate + dUMP ⇌ dTMP + dihydrofolate(2-)  (intracellular)
   Genes: PODANS_5_1760 [PODANSg1170]
   KEGG R02101

2. 5,6,7,8-tetrahydrofolate:NAD+ oxidoreductase, EC 1.5.1.3
   H(+) + NADH(2-) + dihydrofolate(2-) ⇌ (6S)-5,6,7,8-tetrahydrofolate + NAD(+)  (intracellular)
   Genes: PODANS_7_9500 [PODANSg5354]
   KEGG R00936

3. 5,10-methylenetetrahydrofolate:NAD+ oxidoreductase, EC 1.5.1.15, 1.5.1.5
   (6R)-5,10-methylenetetrahydrofolate + NAD(+) ⇌ NADH(2-) + (6R)-5,10-methenyltetrahydrofolate  (intracellular)
   Genes: PODANS_1_16780 [PODANSg4157] or PODANS_4_2740 [PODANSg944]
   KEGG R01218

4. R04326, EC 2.1.2.2
   H2O + N(1)-(5-phospho-D-ribosyl)glycinamide(1-) + (6R)-5,10-methenyltetrahydrofolate ⇌ 2 H(+) + N(2)-formyl-N(1)-(5-phospho-D-ribosyl)glycinamide(2-) + (6S)-5,6,7,8-tetrahydrofolate  (intracellular)
   Genes: PODANS_2_8220 [PODANSg8669]
   KEGG R04326

5. 10-Formyltetrahydrofolate:5'-phosphoribosylglycinamide formyltransferase, EC 2.1.2.2
   H(+) + N(2)-formyl-N(1)-(5-phospho-D-ribosyl)glycinamide(2-) + (6S)-5,6,7,8-tetrahydrofolate ⇌ 10-formyltetrahydrofolate(2-) + N(1)-(5-phospho-D-ribosyl)glycinamide(1-)  (intracellular)
   Genes: PODANS_2_8220 [PODANSg8669] or PODANS_1_9300 [PODANSg5626] or PODANS_4_2740 [PODANSg944]
   KEGG R04325

6. 10-Formyltetrahydrofolate:5'-phosphoribosyl-5-amino-4-imidazolecarboxamide formyltransferase, EC 2.1.2.3
   10-formyltetrahydrofolate(2-) + 5-amino-1-(5-phospho-D-ribosyl)imidazole-4-carboxamide(2-) ⇌ 5-formamido-1-(5-phospho-D-ribosyl)imidazole-4-carboxamide(2-) + (6S)-5,6,7,8-tetrahydrofolate  (intracellular)
   Genes: PODANS_1_9300 [PODANSg5626] or PODANS_2_8220 [PODANSg8669] or PODANS_4_2740 [PODANSg944]
   KEGG R04560

7. 5,10-Methylenetetrahydrofolate:glycine hydroxymethyltransferase, EC 2.1.2.1
   (6R)-5,10-methylenetetrahydrofolate + H2O + glycine ⇌ L-serine + (6S)-5,6,7,8-tetrahydrofolate  (intracellular)
   Genes: PODANS_5_8990 [PODANSg1739] or PODANS_4_660 [PODANSg674] or PODANS_1_13750 [PODANSg2101]
   KEGG R00945

8. S-aminomethyldihydrolipoylprotein:(6S)-tetrahydrofolate aminomethyltransferase (ammonia-forming), EC 2.1.2.10
   NH4(+) + dihydrolipoylprotein + (6R)-5,10-methylenetetrahydrofolate ⇌ (6S)-5,6,7,8-tetrahydrofolate + S(8)-aminomethyldihydrolipoylprotein  (intracellular)
   Genes: PODANS_1_13750 [PODANSg2101] or PODANS_5_8990 [PODANSg1739] or PODANS_4_660 [PODANSg674]
   KEGG R04125

9. 10-Formyltetrahydrofolate amidohydrolase, EC 3.5.1.10
   H2O + 10-formyltetrahydrofolate(2-) ⇌ H(+) + formate + (6S)-5,6,7,8-tetrahydrofolate  (intracellular)
   Genes: PODANS_6_11090 [PODANS72p321]
   KEGG R00944

10. Formate:tetrahydrofolate ligase (ADP-forming), EC 3.5.4.9, 6.3.4.3
   ATP + formate + (6S)-5,6,7,8-tetrahydrofolate ⇌ 10-formyltetrahydrofolate(2-) + ADP + phosphate  (intracellular)
   Genes: PODANS_4_2740 [PODANSg944] or PODANS_1_9300 [PODANSg5626] or PODANS_2_8220 [PODANSg8669]
   KEGG R00943

11. 5,10-Methenyltetrahydrofolate 5-hydrolase (decyclizing), EC 3.5.4.9, 6.3.4.3
   H2O + (6R)-5,10-methenyltetrahydrofolate ⇌ H(+) + 10-formyltetrahydrofolate(2-)  (intracellular)
   Genes: PODANS_4_2740 [PODANSg944]
   KEGG R01655

12. 10-Formyltetrahydrofolate:L-methionyl-tRNA N-formyltransferase, EC 2.1.2.9
   (6S)-5,6,7,8-tetrahydrofolate + N-formylmethionyl-tRNA(fMet) ⇌ 10-formyltetrahydrofolate(2-) + Met-tRNA(Met)  (intracellular)
   Genes: PODANS_2_10060 [PODANSg8860]
   KEGG R03940

13. 5,6,7,8-tetrahydrofolate:NADP+ oxidoreductase, EC 1.5.1.3
   H(+) + dihydrofolate(2-) + NADPH ⇌ NADP(+) + (6S)-5,6,7,8-tetrahydrofolate  (intracellular)
   Genes: PODANS_7_9500 [PODANSg5354]
   KEGG R00939

14. dihydrofolate:NADP+ oxidoreductase, EC 1.5.1.3
   H(+) + NADPH + folate ⇌ dihydrofolate(2-) + NADP(+)  (intracellular)
   Genes: PODANS_7_9500 [PODANSg5354]
   KEGG R02236

15. dihydrofolate:NAD+ oxidoreductase, EC 1.5.1.3
   H(+) + NADH(2-) + folate ⇌ dihydrofolate(2-) + NAD(+)  (intracellular)
   Genes: PODANS_7_9500 [PODANSg5354]
   KEGG R02235

16. 5-methyltetrahydrofolate:NAD+ oxidoreductase, EC 1.5.1.20
   H(+) + NADH(2-) + (6R)-5,10-methylenetetrahydrofolate ⇌ 5-methyltetrahydrofolate(2-) + NAD(+)  (intracellular)
   Genes: PODANS_6_2690 [PODANSg7263] or PODANS_2_9160 [PODANSg8765]
   KEGG R07168

17. 5-methyltetrahydrofolate:NADP+ oxidoreductase, EC 1.5.1.20, 1.7.99.5
   H(+) + (6R)-5,10-methylenetetrahydrofolate + NADPH ⇌ 5-methyltetrahydrofolate(2-) + NADP(+)  (intracellular)
   Genes: PODANS_6_2690 [PODANSg7263] or PODANS_2_9160 [PODANSg8765]
   KEGG R01224

18. 5-Methyltetrahydrofolate:L-homocysteine S-methyltransferase, EC 2.1.1.13, 2.1.1.14
   L-methionine zwitterion + (6S)-5,6,7,8-tetrahydrofolate ⇌ homocysteine zwitterion + 5-methyltetrahydrofolate(2-)  (intracellular)
   Genes: PODANS_1_5620 [PODANSg09819] or PODANS_5_500 [PODANSg1310] or PODANS_7_8120 [PODANSg5208]
   KEGG R00946

19. 5-methyltetrahydrofolate:ferredoxin oxidoreductase, EC 1.5.7.1
   2 H(+) + 2 reduced ferredoxin + (6R)-5,10-methylenetetrahydrofolate ⇌ 2 oxidized ferredoxin + 5-methyltetrahydrofolate(2-)  (intracellular)
   Genes: PODANS_6_2690 [PODANSg7263] or PODANS_2_9160 [PODANSg8765]
   KEGG R01217

20. 5,10-methylenetetrahydrofolate:NADP+ oxidoreductase, EC 1.5.1.5
   (6R)-5,10-methylenetetrahydrofolate + NADP(+) ⇌ (6R)-5,10-methenyltetrahydrofolate + NADPH  (intracellular)
   Genes: PODANS_4_2740 [PODANSg944] or PODANS_1_16780 [PODANSg4157]
   KEGG R01220

21. 5-Formyltetrahydrofolate cyclo-ligase (ADP-forming), EC 6.3.3.2
   H(+) + ATP + 5-Formyltetrahydrofolate ⇌ H(+) + (6R)-5,10-methenyltetrahydrofolate + ADP + phosphate  (intracellular)
   Genes: PODANS_1_22990 [PODANSg3652]
   KEGG R02301

22. S-Aminomethyldihydrolipoylprotein:(6S)-tetrahydrofolate aminomethyltransferase (ammonia-forming), EC 2.1.2.10
   H2O + (6R)-5,10-methenyltetrahydrofolate ⇌ H(+) + 5-Formyltetrahydrofolate  (intracellular)
   Genes: PODANS_1_13750 [PODANSg2101]
   KEGG R02300

23. 5,6,7,8-tetrahydrofolate:NADP+ oxidoreductase, EC 1.5.1.3
   2 H(+) + 2 NADPH + folate ⇌ 2 NADP(+) + (6S)-5,6,7,8-tetrahydrofolate  (intracellular)
   Genes: PODANS_7_9500 [PODANSg5354]
   KEGG R00940

24. 5,6,7,8-tetrahydrofolate:NAD+ oxidoreductase, EC 1.5.1.3
   2 H(+) + 2 NADH(2-) + folate ⇌ (6S)-5,6,7,8-tetrahydrofolate + 2 NAD(+)  (intracellular)
   Genes: PODANS_7_9500 [PODANSg5354]
   KEGG R00937

25. 5,10-Methylenetetrahydrofolate:D-alanine 2-hydroxymethyltransferase, EC 2.1.2.7
   D-alanine zwitterion + (6R)-5,10-methylenetetrahydrofolate + H2O ⇌ 2-methylserine zwitterion + (6S)-5,6,7,8-tetrahydrofolate  (intracellular)
   Genes: PODANS_5_8990 [PODANSg1739] or PODANS_1_13750 [PODANSg2101] or PODANS_4_660 [PODANSg674]
   KEGG R01225

Genes: PODANS_2_8220, PODANS_1_9300, PODANS_4_2740, PODANS_5_1760, PODANS_5_8990, PODANS_4_660, PODANS_1_13750, PODANS_6_11090, PODANS_1_16780, PODANS_7_9500, PODANS_6_2690, PODANS_2_9160, PODANS_1_22990, PODANS_2_10060, PODANS_1_5620, PODANS_5_500, PODANS_7_8120